A KEGG organism pathway
Organism: Muntiacus reevesi (Reeves' muntjac) (Eukaryotes > Animals > Mammals > Artiodactyla)
Genes are placed on KEGG's reference pathway by orthology. The organism may not use every step.

## Interactions and regulation (reference wiring, genes placed by orthology)
* INPP5D inhibits Phosphatidylinositol-3,4,5-trisphosphate.
* Phosphatidylinositol-3,4,5-trisphosphate binds PLCG1/PLCG2.
* PLCG1/PLCG2 activates D-myo-Inositol 1,4,5-trisphosphate.
* LYN activates MS4A2, FCER1G, BTK and SYK by phosphorylation.
* LYN inhibits FYN.
* BTK activates PLCG1/PLCG2 by phosphorylation.
* FYN activates GAB2 by phosphorylation.
* GAB2 activates PIK3CD group (PIK3CD, PIK3CB, PIK3CA, PIK3R1, PIK3R3, PIK3R2).
* PIK3CD group activates PDPK1 and RAC1/RAC2/RAC3.
* PDPK1 activates AKT1/AKT2/AKT3.
* RAC1/RAC2/RAC3 activates MAP2K4/MAP2K7 and MAP2K3/MAP2K6.
* MAP2K3/MAP2K6 activates MAPK13 group (MAPK13, MAPK14, MAPK11, MAPK12).
* MAP2K4/MAP2K7 activates MAPK10/MAPK9/MAPK8.
* SYK activates PLCG1/PLCG2, PIK3CD group, LCP2, VAV3/VAV2/VAV1 and LAT by phosphorylation.
* SYK activates GAB2.
* SYK binds FCER1G.
* LCP2 activates PLCG1/PLCG2 and VAV3/VAV2/VAV1.
* VAV3/VAV2/VAV1 activates RAC1/RAC2/RAC3.
* LAT activates GRB2.
* GRB2 activates SOS1/SOS2.
* SOS1/SOS2 activates HRAS/KRAS/NRAS.
* HRAS/KRAS/NRAS activates RAF1.
* RAF1 activates MAP2K1/MAP2K2.
* MAP2K1/MAP2K2 activates MAPK1/MAPK3 by phosphorylation.
* MAPK1/MAPK3 activates PLA2G4A group (PLA2G4A, PLA2G4F, PLA2G4B, PLA2G4D, PLA2G4E).
* PLA2G4A group activates Arachidonate.

## Genes
* ALOX5 (136158185): arachidonate 5-lipoxygenase [K00461; EC 1.13.11.34]
* PIK3CD (136168397): phosphatidylinositol-4,5-bisphosphate 3-kinase catalytic subunit alpha/beta/delta [K00922; EC 2.7.1.153]
* PIK3CB (136173277): phosphatidylinositol-4,5-bisphosphate 3-kinase catalytic subunit alpha/beta/delta [K00922; EC 2.7.1.153]
* PIK3CA (136173768): phosphatidylinositol-4,5-bisphosphate 3-kinase catalytic subunit alpha/beta/delta [K00922; EC 2.7.1.153]
* PLCG1 (136159600): phosphatidylinositol phospholipase C, gamma-1 [K01116; EC 3.1.4.11]
* PIK3R1 (136146704): phosphoinositide-3-kinase regulatory subunit alpha/beta/delta [K02649]
* PIK3R3 (136152603): phosphoinositide-3-kinase regulatory subunit alpha/beta/delta [K02649]
* PIK3R2 (136155561): phosphoinositide-3-kinase regulatory subunit alpha/beta/delta [K02649]
* PRKCA (136150080): classical protein kinase C alpha type [K02677; EC 2.7.11.13]
* HRAS (136168910): (RefSeq) GTPase HRas isoform X1 [K02833]
* INPP5D (136164905): phosphatidylinositol-3,4,5-trisphosphate 5-phosphatase 1 [K03084; EC 3.1.3.86]
* SOS1 (136164449): son of sevenless [K03099]
* SOS2 (136171844): son of sevenless [K03099]
* TNF (136151437): tumor necrosis factor superfamily, member 2 [K03156]
* GRB2 (136149081): growth factor receptor-bound protein 2 [K04364]
* RAF1 (136166927): RAF proto-oncogene serine/threonine-protein kinase [K04366; EC 2.7.11.1]
* MAP2K1 (136172493): mitogen-activated protein kinase kinase 1 [K04368; EC 2.7.12.2]
* MAP2K2 (136155856): mitogen-activated protein kinase kinase 2 [K04369; EC 2.7.12.2]
* MAPK1 (136145840): (RefSeq) mitogen-activated protein kinase 1 isoform X1 [K04371; EC 2.7.11.24]
* MAPK3 (136160648): (RefSeq) mitogen-activated protein kinase 3 [K04371; EC 2.7.11.24]
* RAC1 (136160297): (RefSeq) ras-related C3 botulinum toxin substrate 1 isoform X1 [K04392]
* MAP2K4 (136148887): mitogen-activated protein kinase kinase 4 [K04430; EC 2.7.12.2]
* MAP2K7 (136155778): mitogen-activated protein kinase kinase 7 [K04431; EC 2.7.12.2]
* MAP2K3 (136149545): mitogen-activated protein kinase kinase 3 [K04432; EC 2.7.12.2]
* MAP2K6 (136150052): mitogen-activated protein kinase kinase 6 [K04433; EC 2.7.12.2]
* MAPK10 (136152807): mitogen-activated protein kinase 8/9/10 (c-Jun N-terminal kinase) [K04440; EC 2.7.11.24]
* MAPK9 (136155485): mitogen-activated protein kinase 8/9/10 (c-Jun N-terminal kinase) [K04440; EC 2.7.11.24]
* MAPK8 (136159918): mitogen-activated protein kinase 8/9/10 (c-Jun N-terminal kinase) [K04440; EC 2.7.11.24]
* MAPK13 (136151288): p38 MAP kinase [K04441; EC 2.7.11.24]
* MAPK14 (136151773): p38 MAP kinase [K04441; EC 2.7.11.24]
* MAPK11 (136160594): p38 MAP kinase [K04441; EC 2.7.11.24]
* MAPK12 (136175484): p38 MAP kinase [K04441; EC 2.7.11.24]
* AKT1 (136147120): RAC serine/threonine-protein kinase [K04456; EC 2.7.11.1]
* AKT2 (136161334): RAC serine/threonine-protein kinase [K04456; EC 2.7.11.1]
* AKT3 (136168320): RAC serine/threonine-protein kinase [K04456; EC 2.7.11.1]
* 136157080: interleukin 3 [K04736]
* CSF2 (136167061): granulocyte-macrophage colony-stimulating factor [K05427]
* IL5 (136167053): interleukin 5 [K05428]
* IL4 (136167044): interleukin 4 [K05430]
* IL13 (136167048): interleukin 13 [K05435]
* FYN (136150648): tyrosine-protein kinase Fyn [K05703; EC 2.7.10.2]
* VAV3 (136148238): guanine nucleotide exchange factor VAV [K05730]
* VAV2 (136163620): guanine nucleotide exchange factor VAV [K05730]
* VAV1 (136166718): guanine nucleotide exchange factor VAV [K05730]
* LYN (136144693): tyrosine-protein kinase Lyn [K05854; EC 2.7.10.2]
* SYK (136176765): spleen tyrosine kinase [K05855; EC 2.7.10.2]
* PLCG2 (136160877): phosphatidylinositol phospholipase C, gamma-2 [K05859; EC 3.1.4.11]
* PDPK1 (136160449): 3-phosphoinositide dependent protein kinase-1 [K06276; EC 2.7.11.1]
* LCP2 (136146379): lymphocyte cytosolic protein 2 [K07361]
* LAT (136158528): linker for activation of T cells family member 1 [K07362]
* BTK (136153317): Bruton agammaglobulinemia tyrosine kinase [K07370; EC 2.7.10.2]
* KRAS (136171512): GTPase KRas [K07827]
* NRAS (136147215): (RefSeq) GTPase NRas [K07828]
* RAC2 (136159400): Ras-related C3 botulinum toxin substrate 2 [K07860]
* RAC3 (136150285): Ras-related C3 botulinum toxin substrate 3 [K07861]
* FCER1G (136160906): (RefSeq) high affinity immunoglobulin epsilon receptor subunit gamma [K07983]
* FCER1A (136161112): high affinity immunoglobulin epsilon receptor subunit alpha [K08089]
* MS4A2 (136174584): high affinity immunoglobulin epsilon receptor subunit beta [K08090]
* GAB2 (136169199): GRB2-associated-binding protein 2 [K08091]
* PLA2G4A (136169449): cytosolic phospholipase A2 [K16342; EC 3.1.1.4]
* PLA2G4F (136171591): cytosolic phospholipase A2 [K16342; EC 3.1.1.4]
* PLA2G4B (136171701): cytosolic phospholipase A2 [K16342; EC 3.1.1.4]
* PLA2G4D (136172223): cytosolic phospholipase A2 [K16342; EC 3.1.1.4]
* PLA2G4E (136172613): cytosolic phospholipase A2 [K16342; EC 3.1.1.4]
* ALOX5AP (136144388): arachidonate 5-lipoxygenase-activating protein [K20735]

This pathway is Fc epsilon RI signaling pathway - Muntiacus reevesi (Reeves' muntjac).
KEGG pathway mree04664
Class: Organismal Systems > Immune system
